Clusters of the STRING functional association network
Organism: Bifidobacterium pseudocatenulatum

Mixed, incl. Cro/C1-type helix-turn-helix domain, and DEAD/DEAH box helicase domain: lhr, DN0207_16420, DN0207_16430, ybjJ, BPS1E_1423
Mixed, incl. Coiled coil: BPS1E_1630, GCA_000940535_00987, GCA_000940535_00988, GCA_000940535_00989, BPS1E_1634
Mostly uncharacterized, incl. Peptidase C1-like family, and Transcription factor WhiB: pepO, BPS1E_1620, GCA_000940535_00976, GCA_000940535_00977, GCA_000940535_00978, pepC, GCA_000940535_01226, GCA_000940535_01227, GCA_000940535_01228, GCA_000940535_01229, GCA_000940535_01230, GCA_000940535_01231, GCA_000940535_01232, GCA_000940535_01233, GCA_000940535_01234, GCA_000940535_01235, GCA_000940535_01236
Mixed, incl. Transcription factor WhiB, and CobQ/CobB/MinD/ParA nucleotide binding domain: GCA_000940535_01227, GCA_000940535_01228, GCA_000940535_01229, GCA_000940535_01230, GCA_000940535_01231, GCA_000940535_01232, GCA_000940535_01233
Mixed, incl. Peptidase C1-like family, and Metalloendopeptidase activity: pepO, BPS1E_1620, GCA_000940535_00976, GCA_000940535_00977, GCA_000940535_00978, pepC
Mostly uncharacterized, incl. Ribonucleoside-diphosphate reductase activity, and Glutaredoxin: DXA79_00420, yddG, nrdH, GCA_000940535_00428, GCA_000940535_00575, GCA_000940535_00576, GCA_000940535_00578, GCA_000940535_00579, GCA_000940535_00580, yeiH, nhaC, GCA_000940535_00731, GCA_000940535_00732, GCA_000940535_00733, yfcA, DXA79_03500, DXA79_03505, acnR, GCA_000940535_00881, nrdH-2, nrdI, nrdE2, nrdF
Mixed, incl. Ribonucleoside-diphosphate reductase activity, and Glutaredoxin: nrdH, GCA_000940535_00575, DXA79_03500, DXA79_03505, acnR, GCA_000940535_00881, nrdH-2, nrdI, nrdE2, nrdF
Mixed, incl. Transmembrane secretion effector, and DNA-binding HTH domain, TetR-type: GCA_000940535_00575, DXA79_03500, DXA79_03505, acnR, GCA_000940535_00881
Ribonucleoside-diphosphate reductase activity, and Glutaredoxin: nrdH, nrdH-2, nrdI, nrdE2, nrdF
tRNA aminoacylation for protein translation: gltX, cysS, serS, lysS, proS, hisS, aspS, leuS, thrS, tyrS, pheT, ileS, argS, valS, metG
Mixed, incl. UMP salvage, and Sulfite exporter TauE/SafE: yeiH, nhaC, GCA_000940535_00731, GCA_000940535_00732, GCA_000940535_00733, yfcA
tRNA aminoacylation for protein translation: gltX, lysS, proS, leuS, tyrS, pheT, ileS, argS, valS, metG
Binding-protein-dependent transport system inner membrane component, and Bacterial extracellular solute-binding protein: BPS1E_1239, malE_1, ugpA_1, ycjP_1, lacE_1, ugpA_2, ycjP_2, cycB_1, ugpA_4, ycjP_4, DWV61_04390, ugpA_5, ycjP_5, malX, ycjO_1, ycjP_6, ycjO_3, ycjP_9, GCA_000940535_00551, lacE_2, ybiR, ugpC, msmG, msmF, GCA_000940535_01522, mlc_4, GCA_000940535_01563, GCA_000940535_01564, GCA_000940535_01565, GCA_000940535_01566, yicI, ycjP_8, ycjO_2, BPS1E_0898, yesO, ugpA_7, ycjP_7, agl1, GCA_000940535_01760, GCA_000940535_01761, GCA_000940535_01762, ycjP_10, malF_1, lacE_4, GCA_000940535_01776, GCA_000940535_01777, GCA_000940535_01778, GCA_000940535_01779, GCA_000940535_01780, GCA_000940535_01806, GCA_000940535_01807, ycjP_11, malC, malE_2, GCA_000940535_01814, ycjP_12, ugpA_8, BPS1E_1132, BPS1E_1134
Binding-protein-dependent transport system inner membrane component, and Bacterial extracellular solute-binding protein: BPS1E_1239, malE_1, ugpA_1, ycjP_1, lacE_1, ugpA_2, ycjP_2, cycB_1, ugpA_4, ycjP_4, DWV61_04390, ugpA_5, ycjP_5, malX, ycjO_1, ycjP_6, ycjO_3, ycjP_9, GCA_000940535_00551, lacE_2, ugpC, msmG, msmF, GCA_000940535_01522, mlc_4, GCA_000940535_01563, GCA_000940535_01564, GCA_000940535_01565, GCA_000940535_01566, yicI, ycjP_8, ycjO_2, BPS1E_0898, yesO, ugpA_7, ycjP_7, agl1, GCA_000940535_01760, GCA_000940535_01761, GCA_000940535_01762, ycjP_10, malF_1, lacE_4, GCA_000940535_01779, GCA_000940535_01780, ycjP_12, ugpA_8, BPS1E_1132, BPS1E_1134
Binding-protein-dependent transport system inner membrane component, and Bacterial extracellular solute-binding protein: lacE_1, ugpA_2, ycjP_2, cycB_1, ugpA_4, ycjP_4, DWV61_04390, ugpA_5, ycjP_5, malX, ycjO_1, ycjP_6, ycjO_3, ycjP_9, GCA_000940535_00551, lacE_2, ugpC, msmF, yicI, ycjP_8, ycjO_2, BPS1E_0898, yesO, ugpA_7, ycjP_7, agl1, GCA_000940535_01760, GCA_000940535_01761, GCA_000940535_01762, ycjP_10, malF_1, lacE_4, GCA_000940535_01779, GCA_000940535_01780
Carbohydrate transmembrane transporter activity, and Bacterial extracellular solute-binding protein: lacE_1, ugpA_2, ycjP_2, cycB_1, ugpA_4, ycjP_4, DWV61_04390, ugpA_5, ycjP_5, malX, ycjO_1, ycjP_6, ycjO_3, ycjP_9, GCA_000940535_00551, lacE_2, ugpC, msmF, GCA_000940535_01760, GCA_000940535_01761, GCA_000940535_01762, ycjP_10, malF_1, lacE_4, GCA_000940535_01779, GCA_000940535_01780
Carbohydrate transmembrane transporter activity, and Bacterial extracellular solute-binding protein: lacE_1, ugpA_2, ycjP_2, malX, ycjO_1, ycjP_6, ycjO_3, ycjP_9, GCA_000940535_00551, lacE_2, ugpC, msmF, GCA_000940535_01760, GCA_000940535_01761, GCA_000940535_01762, ycjP_10, malF_1, lacE_4, GCA_000940535_01779, GCA_000940535_01780
Mixed, incl. Carbohydrate transmembrane transporter activity, and Molybdate/tungstate binding, C-terminal: lacE_1, ugpA_2, ycjP_2, malX, ycjO_1, ycjP_6, ugpC, msmF, GCA_000940535_01760, GCA_000940535_01761, GCA_000940535_01762
Molybdate/tungstate binding, C-terminal, and ABC-type maltose transporter activity: lacE_1, ugpA_2, ycjP_2, ugpC, msmF
Aminoacyl-tRNA synthetase, class I, conserved site, and phenylalanyl-tRNA aminoacylation: gltX, leuS, pheT, ileS, argS
Bacterial extracellular solute-binding protein, and ABC-type maltose transporter activity: ycjO_3, ycjP_9, GCA_000940535_00551, lacE_2, GCA_000940535_01779, GCA_000940535_01780
Sugar transport, and ABC-type maltose transporter activity: cycB_1, ugpA_4, ycjP_4, DWV61_04390, ugpA_5, ycjP_5
Bacterial extracellular solute-binding protein, and ABC-type maltose transporter activity: malE_1, ugpA_1, ycjP_1, ycjP_12, ugpA_8, BPS1E_1132, BPS1E_1134
Protein of unknown function DUF624, and Carbohydrate transmembrane transporter activity: GCA_000940535_01806, GCA_000940535_01807, ycjP_11, malC, malE_2, GCA_000940535_01814
Mixed, incl. 1-butanol metabolic process, and Xylan catabolic process: GCA_000940535_00473, GCA_000940535_00474, GCA_000940535_00475, GCA_000940535_00476, GCA_000940535_00481, xynB_2, GCA_000940535_00483, xylA_2, GCA_000940535_00485, GCA_000940535_00486, bdhA
Xylan catabolic process, and Parallel beta-helix repeats: GCA_000940535_00481, xynB_2, GCA_000940535_00483, xylA_2, GCA_000940535_00485
Starch and sucrose metabolism: bgl5, glgP, gtfA, malL, ams, malQ1, glgX_2, pgm, potE1, glgB, treX, amyX, glgC, glgA, ugpA_6, cscA, bglB, bglX, GCA_000940535_01448, bgl4, agl, glgE1, apuB, agl3, malQ, aglA
Oligo-1,6-glucosidase, domain 2, and Fibronectin type III-like domain: bgl5, gtfA, malL, ams, cscA, bglB, bglX, GCA_000940535_01448, bgl4, agl, agl3, aglA
Oligo-1,6-glucosidase, domain 2: gtfA, malL, ams, cscA, agl, agl3, aglA
Fibronectin type III-like domain: bgl5, bglB, bglX, GCA_000940535_01448, bgl4
Glucan metabolic process, and 4-alpha-glucanotransferase: glgP, malQ1, glgX_2, glgB, treX, amyX, glgC, glgA, glgE1, apuB, malQ
Glycogen metabolic process, and Carbohydrate-binding-like fold: glgP, glgB, amyX, glgC, apuB
Mixed, incl. Hydrolase activity, hydrolyzing O-glycosyl compounds, and Sialate O-acetylesterase: melB2, GCA_000940535_00096, DN0207_05270, yicJ, DN0207_05780, bbgIII, xynD, xynB1, xynB2, GCA_000940535_00180, DXB66_06185, GCA_000940535_00186, steT, fdxC, dapL_1, GCA_000940535_00338, GCA_000940535_00339, xylA_1, xynB_1, pnbA, GCA_000940535_00424, rihA, xynB_4, GCA_000940535_00505, GCA_000940535_00506, GCA_000940535_00507, BPS1E_0372, GCA_000940535_00550, lacY, GCA_000940535_01440, GCA_000940535_01441, GCA_000940535_01442, GCA_000940535_01447, xynB_5, GCA_000940535_01450, GCA_000940535_01451, rutR_2, GCA_000940535_01515, DXA79_09505, galA3, lip2, BPS1E_1079, GCA_000940535_01759, lacZ_2, GCA_000940535_01846
Mixed, incl. Hydrolase activity, hydrolyzing O-glycosyl compounds, and Sialate O-acetylesterase: GCA_000940535_00096, DN0207_05270, DN0207_05780, bbgIII, xynD, xynB1, xynB2, GCA_000940535_00180, DXB66_06185, GCA_000940535_00186, steT, fdxC, dapL_1, GCA_000940535_00338, GCA_000940535_00339, xylA_1, xynB_1, pnbA, rihA, xynB_4, GCA_000940535_00505, GCA_000940535_00506, GCA_000940535_00507, BPS1E_0372, GCA_000940535_00550, GCA_000940535_01441, rutR_2, GCA_000940535_01515, DXA79_09505, galA3, lip2, BPS1E_1079, GCA_000940535_01759, lacZ_2, GCA_000940535_01846
Mixed, incl. Sialate O-acetylesterase, and Xylan catabolic process: GCA_000940535_00096, steT, fdxC, dapL_1, GCA_000940535_00338, GCA_000940535_00339, xylA_1, xynB_1, pnbA, rihA, xynB_4, GCA_000940535_00505, GCA_000940535_00506, GCA_000940535_00507, BPS1E_0372, GCA_000940535_01441, GCA_000940535_01515, lip2, BPS1E_1079, GCA_000940535_01759, lacZ_2, GCA_000940535_01846
Mixed, incl. Sialate O-acetylesterase, and Xylan catabolic process: steT, fdxC, dapL_1, GCA_000940535_00338, GCA_000940535_00339, xylA_1, xynB_1, pnbA, xynB_4, GCA_000940535_00505, GCA_000940535_00506, GCA_000940535_00507, BPS1E_0372, GCA_000940535_01846
Sialate O-acetylesterase, and Xylan catabolic process: GCA_000940535_00338, GCA_000940535_00339, xylA_1, xynB_1, pnbA, GCA_000940535_01846
Mixed, incl. Galactoside O-acetyltransferase LacA-like, and Beta-xylosidase, C-terminal Concanavalin A-like domain: xynB_4, GCA_000940535_00505, GCA_000940535_00506, GCA_000940535_00507, BPS1E_0372
Mixed, incl. Alpha/beta hydrolase fold, and Glycosyl hydrolases family 2, sugar binding domain: GCA_000940535_00096, rihA, GCA_000940535_01441, GCA_000940535_01515, lip2, BPS1E_1079, GCA_000940535_01759, lacZ_2
Mixed, incl. Glycosyl hydrolases family 43, and Vacuole: DN0207_05270, DN0207_05780, bbgIII, xynD, xynB1, xynB2, GCA_000940535_00180, DXB66_06185, GCA_000940535_00186, GCA_000940535_00550, rutR_2, DXA79_09505, galA3
